Sphingolipid metabolism in Laccaria bicolor S238N-H82

Class: Lipid metabolism. Proteins placed by automatic annotation (unreviewed entries).

Other members. Genes: LACBIDRAFT_227863 (B0CPG7), LACBIDRAFT_187066 (B0CR54)
